MapMan bin: Protein homeostasis > ubiquitin-proteasome system > ubiquitin-fold protein conjugation > ubiquitin conjugation (ubiquitylation) > ubiquitin-fold protein (UBQ)
Species: Brassica napus
Database: MapMan bin assignment (PLAZA 5.0)
Identifier: 19.2.2.1.1
Parent bin: Protein homeostasis > ubiquitin-proteasome system > ubiquitin-fold protein conjugation > ubiquitin conjugation (ubiquitylation)

Genes assigned to this bin (13):
A01p36110, A03p30290, A06p28780, A09p25490, A10p32690, C03p31640, C03p36560, C03p59590, C03p86070, C04p11460, C06p31520, C09p32400, C09p73530
